Glutathione metabolism in Methylobacterium durans

Class: Sulfur metabolism. Proteins placed by automatic annotation (unreviewed entries).

Member: glutathione gamma-glutamate hydrolase (EC 3.4.19.13); gamma-glutamyltransferase (EC 2.3.2.2). Genes: ggt (DK389_24310, A0A2U8WCN7)
  glutathione + H2O = L-cysteinylglycine + L-glutamate [RHEA:28807]
  an N-terminal (5-L-glutamyl)-[peptide] + an alpha-amino acid = 5-L-glutamyl amino acid + an N-terminal L-alpha-aminoacyl-[peptide] [RHEA:23904]
  an S-substituted glutathione + H2O = an S-substituted L-cysteinylglycine + L-glutamate [RHEA:59468]
Member: glutathione gamma-glutamate hydrolase (EC 3.4.19.13); gamma-glutamyltransferase (EC 2.3.2.2). Genes: ggt (DK389_11640, A0A2U8W6B1)
  an S-substituted glutathione + H2O = an S-substituted L-cysteinylglycine + L-glutamate [RHEA:59468]
  an N-terminal (5-L-glutamyl)-[peptide] + an alpha-amino acid = 5-L-glutamyl amino acid + an N-terminal L-alpha-aminoacyl-[peptide] [RHEA:23904]
  glutathione + H2O = L-cysteinylglycine + L-glutamate [RHEA:28807]
